Organism: Knoellia koreensis. Proteins placed by automatic annotation (unreviewed entries).

Sub-pathway: AMP from IMP
Step 1 of 2: adenylosuccinate synthase (EC 6.3.4.4). Genes: purA (HJG52_18110, A0A849HMZ4)
  IMP + L-aspartate + GTP = N(6)-(1,2-dicarboxyethyl)-AMP + GDP + phosphate + 2 H(+) [RHEA:15753]
Step 2 of 2: adenylosuccinate lyase (EC 4.3.2.2). Genes: purB (HJG52_15350, A0A849HJC1)
  (2S)-2-[5-amino-1-(5-phospho-beta-D-ribosyl)imidazole-4-carboxamido]succinate = 5-amino-1-(5-phospho-beta-D-ribosyl)imidazole-4-carboxamide + fumarate [RHEA:23920]
  N(6)-(1,2-dicarboxyethyl)-AMP = fumarate + AMP [RHEA:16853]

Pathway: AMP biosynthesis via de novo pathway (purine metabolism) in Knoellia koreensis.
